Pathway: Motor proteins - Solanum lycopersicum (tomato)
KEGG pathway sly04814
Organism: Solanum lycopersicum (tomato) (Eukaryotes > Plants > Eudicots > Nightshade family)
Derived from the reference map by orthology, which does not show that the pathway is active here.
Class: Cellular Processes > Cell motility

Genes
* 101251712: dynein light chain 1, cytoplasmic [K10418]
* 101257805: dynein light chain 2, cytoplasmic [K10418]
* 109119892: dynein light chain 1, cytoplasmic [K10418]
* 101244463: dynein light chain LC6, flagellar outer arm [K10418]
* 101264095: uncharacterized protein LOC101264095 [K10418]
* 101246737: dynein light chain, cytoplasmic-like [K10418]
* 101267542: dynein light chain 1, cytoplasmic [K10418]
* 101255140: F-actin-capping protein subunit alpha [K10364]
* 101246178: F-actin-capping protein subunit alpha isoform X1 [K10364]
* 101256266: probable F-actin-capping protein subunit beta [K10365]
* 101244864: tubulin alpha chain [K07374]
* 101255154: tubulin alpha chain-like [K07374]
* 101248155: tubulin alpha-3 chain-like [K07374]
* 101253365: tubulin alpha-2 chain-like [K07374]
* 101254013: tubulin alpha-3 chain [K07374]
* 101251552: tubulin beta-1 chain [K07375]
* 101246411: tubulin beta chain-like [K07375]
* 101253952: tubulin beta-2 chain [K07375]
* 101248630: tubulin beta-5 chain [K07375]
* 101252240: tubulin beta-2 chain [K07375]
* 101248956: tubulin beta chain-like [K07375]
* TUB (778227): beta-tubulin [K07375]
* 101265829: tubulin beta-1 chain [K07375]
* 101262728: tubulin beta chain [K07375]
* 101262621: tubulin beta-8 chain [K07375]
* 101260712: tubulin gamma-1 chain [K10389]
* 101258682: kinesin-like protein KIN-UB [K10396; EC 5.6.1.3]
* 101268334: kinesin-like protein KIN-5B [K10398]
* 101247848: kinesin-like protein KIN-5C [K10398]
* 101248812: kinesin-like protein KIN-5D isoform X2 [K10398]
* 101257029: kinesin-like protein KIN-5C isoform X1 [K10398]
* 101255463: kinesin-like protein KIN-5D [K10398]
* 101257270: kinesin-like protein KIN-5D [K10398]
* 101251548: kinesin-like protein KIN-7E isoform X1 [K11498]
* 101264563: kinesin-like protein KIN-7D, mitochondrial isoform X1 [K11498]
* 101266568: kinesin-like protein KIN-7E isoform X1 [K11498]
* 101252039: kinesin-like protein KIN-7F [K11498]
* 101265709: kinesin-like protein KIN-7K, chloroplastic isoform X1 [K11498]
* 101263097: kinesin-like protein NACK1 [K11498]
* 101252983: kinesin-like protein KIN-7E isoform X1 [K11498]
* 101259831: kinesin-like protein KIN-7O isoform X1 [K11498]
* 101252385: kinesin-like protein KIN-7N [K11498]
* 101259004: kinesin-like protein KIN-7D, mitochondrial isoform X2 [K11498]
* 101253748: kinesin-like protein KIN-7D, mitochondrial isoform X1 [K11498]
* 101264334: kinesin-like protein KIN-7C, mitochondrial isoform X1 [K11498]
* 101267251: kinesin-like protein NACK2 [K11498]
* 101245044: kinesin-like protein KIN-8A isoform X2 [K26157]
* 101247098: kinesin-like protein KIN-8B isoform X1 [K26157]
* 101256257: kinesin-like protein KIN-10C isoform X2 [K10403]
* 101255427: kinesin-like protein KIN-10B [K10403]
* TKR (543644): kinesin related protein [K10400]
* 101249485: kinesin-like protein KIN-12C isoform X1 [K10400]
* 101264472: kinesin-like protein KIN-12D [K10400]
* 101268614: kinesin-like protein KIN-12B [K10400]
* 101262096: kinesin-like protein KIN-12B [K10400]
* 101260697: kinesin-like protein KIN-12E [K10400]
* 101254832: kinesin-like protein KIN-13A isoform X2 [K10393]
* 101260217: kinesin-like protein KIN-13B isoform X1 [K10393]
* 101245362: kinesin-like protein KIN-13A [K10393]
* 101260706: kinesin-like protein KIN-13A [K10393]
* 101262384: kinesin-like protein KIN-14N [K10405; EC 5.6.1.4]
* 101260250: kinesin-like protein KIN-14N [K10405; EC 5.6.1.4]
* 101264985: kinesin-like protein KIN-14S isoform X1 [K10406]
* 101264158: kinesin-like protein KIN-14I isoform X1 [K10406]
* 101249066: kinesin-like protein KIN-14L [K10406]
* 101264370: kinesin-like protein KIN-14I [K10406]
* 101255070: kinesin-like protein KIN-14Q isoform X1 [K10406]
* 101265093: kinesin-like protein KIN-14R [K10406]
* 101262090: kinesin-like protein KIN-14P [K10406]
* 101268475: kinesin-like protein KIN-14I [K10406]
* 101267817: kinesin-like protein KIN-14C isoform X1 [K10406]
* 101261343: kinesin-like protein KIN-14F isoform X1 [K10406]
* 101257098: kinesin-like protein KIN-14J [K10406]
* 101261235: myosin-6-like isoform X3 [K10357]
* 101253246: myosin-11 isoform X1 [K10357]
* 101267840: myosin-6-like [K10357]
* 101246187: myosin-2-like isoform X1 [K10357]
* 101265848: myosin-15 isoform X2 [K10357]
* 101264152: myosin-12 isoform X1 [K10357]
* 101245463: myosin-9-like isoform X1 [K10357]
* 101259450: myosin-9-like isoform X1 [K10357]
* 101259860: myosin-17-like [K10357]
* 101267827: myosin-2-like isoform X1 [K10357]
* 101248616: myosin-7-like [K10357]
* 101250165: actin [K10355]
* 101253675: actin-1 [K10355]
* actin (101260631): actin-41 [K10355]
* Tom52 (101263261): actin-52 [K10355]
* ACT (101264601): actin-7 [K10355]
* 101249734: actin-82 [K10355]
* 101264220: actin-58 [K10355]
* 101262163: actin-51 [K10355]
* 101255046: actin-75 [K10355]
* 101264618: actin-105 isoform X1 [K10355]
